Organism: Mus musculus (translated from human by orthology)
Evidence: text mining, prediction, high-throughput screens or automatic expansion of pathway diagrams; not curated as such by hand

Text-mined or predicted regulation:
Transcription factors without a cited paper, each regulates transcription of [this gene product]: Egr1 [PAZAR, DoRothEA confidence D]

Target: Tmem185a
Identifier: A2AF53
Protein name: Transmembrane protein 185A